Glycolysis in Gossypium laxum

Class: Carbohydrate degradation. Proteins placed by automatic annotation (unreviewed entries).

Sub-pathway: D-glyceraldehyde 3-phosphate and glycerone phosphate from D-glucose
Step 1 of 4: hexokinase (EC 2.7.1.1). Genes: Golax_003350 (A0A7J9AF84), Golax_001490 (A0A7J9AX98)
  a D-hexose + ATP = a D-hexose 6-phosphate + ADP + H(+) [RHEA:22740]
  D-fructose + ATP = D-fructose 6-phosphate + ADP + H(+) [RHEA:16125]
Step 2 of 4: glucose-6-phosphate isomerase (EC 5.3.1.9). Genes: pgi (Golax_008403, A0A7J9A9S8), pgi (Golax_003067, A0A7J9AEA7)
  alpha-D-glucose 6-phosphate = beta-D-fructose 6-phosphate [RHEA:11816]
Step 3 of 4: 6-phosphofructokinase (EC 2.7.1.11). Genes: Golax_019262 (A0A7J8Z5X0), PFK (Golax_008094, A0A7J9AAC0)
  beta-D-fructose 6-phosphate + ATP = beta-D-fructose 1,6-bisphosphate + ADP + H(+) [RHEA:16109]
Step 4 of 4: fructose-bisphosphate aldolase (EC 4.1.2.13). Genes: Golax_018849 (A0A7J8Z4L1), Golax_019074 (A0A7J8Z603), Golax_005105 (A0A7J8ZZM6), Golax_009129 (A0A7J9AC27), Golax_000254 (A0A7J9AV18)
  beta-D-fructose 1,6-bisphosphate = D-glyceraldehyde 3-phosphate + dihydroxyacetone phosphate [RHEA:14729]

Sub-pathway: pyruvate from D-glyceraldehyde 3-phosphate
Step 3 of 5: phosphoglycerate mutase (2,3-diphosphoglycerate-dependent) (EC 5.4.2.11); phosphoglycerate mutase (2,3-diphosphoglycerate-independent) (EC 5.4.2.12). Genes: Golax_010351 (A0A7J8ZHL6), Golax_021564 (A0A7J9ALQ3)
  (2R)-2-phosphoglycerate = (2R)-3-phosphoglycerate [RHEA:15901]
Step 5 of 5: pyruvate kinase (EC 2.7.1.40). Genes: Golax_018856 (A0A7J8Z4U3), Golax_020114 (A0A7J8Z952), Golax_024042 (A0A7J8ZCI0), Golax_011006 (A0A7J8ZKL7), Golax_012398 (A0A7J8ZNE5), Golax_013382 (A0A7J8ZRH4), Golax_004799 (A0A7J8ZYQ3), Golax_006633 (A0A7J9A4E3), Golax_021786 (A0A7J9AM62), Golax_022184 (A0A7J9AND7), Golax_000438 (A0A7J9ATY0), Golax_000798 (A0A7J9AUT9)
  pyruvate + ATP = phosphoenolpyruvate + ADP + H(+) [RHEA:18157]

Not placed at a step:
Other members. Genes: Golax_015909 (A0A7J8YVL7), Golax_019740 (A0A7J8Z807), Golax_013575 (A0A7J8ZS85), Golax_002886 (A0A7J9ADS5), Golax_021132 (A0A7J9AKB5), Golax_021784 (A0A7J9AP30), Golax_001655 (A0A7J9AXU2)
